A KEGG organism pathway
Organism: Thermoanaerobacter wiegelii (Prokaryotes > Bacteria > Clostridia > Thermoanaerobacter)
The steps and any description are KEGG's general ones. This genome's genes are matched to them by orthology.

Genes:
- Thewi_2236: preprotein translocase, SecY subunit [K03076]
- Thewi_2269: preprotein translocase, SecE subunit [K03073]
- Thewi_1684: preprotein translocase, SecG subunit [K03075]
- Thewi_1166: protein-export membrane protein SecD [K03072]
- Thewi_1167: protein-export membrane protein SecF [K03074]
- Thewi_1161: preprotein translocase, YajC subunit [K03210]
- Thewi_2721: membrane protein insertase, YidC/Oxa1 family [K03217]
- Thewi_0596: Protein translocase subunit secA [K03070; EC 7.4.2.8]
- Thewi_1417: signal recognition particle protein [K03106; EC 3.6.5.4]
- ffs (Thewi_R0006): SRP RNA; RNA component of signal recognition particle [K01983]
- Thewi_1419: signal recognition particle-docking protein FtsY [K03110]
- Thewi_0027: signal peptidase I [K03100; EC 3.4.21.89]
- Thewi_1489: Lipoprotein signal peptidase [K03101; EC 3.4.23.36]

The pathway described above: Protein export - Thermoanaerobacter wiegelii
KEGG pathway twi03060
Class: Genetic Information Processing > Folding, sorting and degradation

The protein export is the active transport of proteins from the cytoplasm to the exterior of the cell, or to the periplasmic compartment in Gram-negative bacteria. The sec dependent pathway is the general protein export system that transports newly synthesized proteins into or across the cell membrane. The translocation channel is formed from a conserved trimeric membrane protein complex, called the Sec61/SecY complex. The twin-arginine translocation (Tat) pathway is another protein transport system that transports folded proteins in bacteria, archaea, and chloroplasts. Many Tat systems comprise three functionally different membrane proteins, TatA, TatB, and TatC, but TatA and TatE seem to have overlapping functions, with TatA having by far the more important role.
